EMBL GEMs Sphingomonas phyllosphaerae FA2: Fatty acid activation
Organism: Sphingomonas phyllosphaerae FA2
4 reactions and 3 genes.
The model file names no subsystems; reactions are grouped by the subsystem or pathway that their identifiers have in BiGG, VMH, KEGG or MetaCyc, so a group may be only a fragment of its pathway.

1. Fatty acid  CoA ligase  hexadecanoate (FACOAL160), EC 6.2.1.3
   ATP + CoA + Hexadecanoate (n-C16:0) → AMP + Palmitoyl-CoA (n-C16:0CoA) + Diphosphate  (cytosol)
   Genes: WP_028966916.1 or WP_028967182.1 or WP_037488763.1

2. Fatty acid  CoA ligase  hexadecenoate (FACOAL161)
   ATP + CoA + Hexadecenoate (n-C16:1) → AMP + Hexadecenoyl-CoA (n-C16:1CoA) + Diphosphate  (cytosol)
   Genes: WP_037488763.1

3. Fatty acid  CoA ligase  octadecenoate (FACOAL181)
   ATP + CoA + Octadecenoate (n-C18:1) → AMP + Octadecenoyl-CoA (n-C18:1CoA) + Diphosphate  (cytosol)
   Genes: WP_037488763.1

4. Fatty-acid--CoA ligase (octanoate) (FACOAL80), EC 6.2.1.3
   ATP + CoA + Octanoate (n-C8:0) → AMP + Octanoyl-CoA (n-C8:0CoA) + Diphosphate  (cytosol)
   Genes: WP_028966916.1